Alginate biosynthesis in Mesorhizobium australicum

Class: Glycan biosynthesis. Proteins placed by automatic annotation (unreviewed entries).

Other members. Genes: SAMN02982922_4273 (A0A1X7PHK3)
